Protein translocation > mitochondrion > outer mitochondrion membrane TOM translocation system > component Tom7
Triticum dicoccoides, MapMan bin assignment (PLAZA 5.0)

Identifier: 23.2.1.3
Parent bin: Protein translocation > mitochondrion > outer mitochondrion membrane TOM translocation system

Genes assigned to this bin (5):
TRIDC1AG062080, TRIDC1BG071200, TRIDC3AG041660, TRIDC3BG038410, TRIDC3BG047020
